A KEGG organism pathway
Organism: Ectopseudomonas alcaliphila (Prokaryotes > Bacteria > other Gammaproteobacteria > Ectopseudomonas)
Derived from the reference map by orthology, which does not show that the pathway is active here.

Reactions:
* Geraniol => Geranial. Geraniol + NADP+ <=> Geranial + NADPH + H+ (R03581, EC 1.1.1.183). Catalysed by alcohol/geraniol dehydrogenase (NADP+): UYA_19590.
* Geranoyl-CoA => 3-(4-Methylpent-3-en-1-yl)pent-2-enedioyl-CoA. ATP + Geranoyl-CoA + HCO3- <=> ADP + Orthophosphate + 3-(4-Methylpent-3-en-1-yl)pent-2-enedioyl-CoA (R03494, EC 6.4.1.5). Catalysed by geranyl-CoA carboxylase alpha subunit: UYA_10245; geranyl-CoA carboxylase beta subunit: UYA_10260.
* 3-(4-Methylpent-3-en-1-yl)pent-2-enedioyl-CoA => 3-Hydroxy-3-(4-methylpent-3-en-1-yl)glutaryl-CoA. 3-Hydroxy-3-(4-methylpent-3-en-1-yl)glutaryl-CoA <=> 3-(4-Methylpent-3-en-1-yl)pent-2-enedioyl-CoA + H2O (R03493, EC 4.2.1.57). Catalysed by isohexenylglutaconyl-CoA hydratase: UYA_10250.
* 3-Hydroxy-3-(4-methylpent-3-en-1-yl)glutaryl-CoA => 7-Methyl-3-oxo-6-octenoyl-CoA. 3-Hydroxy-3-(4-methylpent-3-en-1-yl)glutaryl-CoA <=> 7-Methyl-3-oxo-6-octenoyl-CoA + Acetate (R08090, EC 4.1.3.4). Catalysed by hydroxymethylglutaryl-CoA lyase: UYA_13560, UYA_16435.
* 7-Methyl-3-oxo-6-octenoyl-CoA => 5-Methylhex-4-enoyl-CoA. 7-Methyl-3-oxo-6-octenoyl-CoA + CoA <=> 5-Methylhex-4-enoyl-CoA + Acetyl-CoA (R08091, EC 2.3.1.16). Catalysed by acetyl-CoA acyltransferase: fadA (UYA_08210), UYA_17005.
* (2E)-5-Methylhexa-2,4-dienoyl-CoA => 3-Hydroxy-5-methylhex-4-enoyl-CoA. (2E)-5-Methylhexa-2,4-dienoyl-CoA + H2O <=> 3-Hydroxy-5-methylhex-4-enoyl-CoA (R08093, EC 4.2.1.17). Catalysed by 3-hydroxyacyl-CoA dehydrogenase / enoyl-CoA hydratase / 3-hydroxybutyryl-CoA epimerase: UYA_10735; 3-hydroxyacyl-CoA dehydrogenase / enoyl-CoA hydratase / 3-hydroxybutyryl-CoA epimerase / enoyl-CoA isomerase: UYA_08205.
* 3-Hydroxy-5-methylhex-4-enoyl-CoA => 5-Methyl-3-oxo-4-hexenoyl-CoA. 3-Hydroxy-5-methylhex-4-enoyl-CoA + NAD+ <=> 5-Methyl-3-oxo-4-hexenoyl-CoA + NADH + H+ (R08094, EC 1.1.1.35). Catalysed by 3-hydroxyacyl-CoA dehydrogenase / enoyl-CoA hydratase / 3-hydroxybutyryl-CoA epimerase: UYA_10735; 3-hydroxyacyl-CoA dehydrogenase / enoyl-CoA hydratase / 3-hydroxybutyryl-CoA epimerase / enoyl-CoA isomerase: UYA_08205.
* 5-Methyl-3-oxo-4-hexenoyl-CoA => 3-Methylcrotonyl-CoA. 5-Methyl-3-oxo-4-hexenoyl-CoA + CoA <=> 3-Methylcrotonyl-CoA + Acetyl-CoA (R08095, EC 2.3.1.16). Catalysed by acetyl-CoA acyltransferase: fadA, UYA_17005.
* cis-2-Methyl-5-isopropylhexa-2,5-dienoyl-CoA => 3-Hydroxy-2,6-dimethyl-5-methylene-heptanoyl-CoA. cis-2-Methyl-5-isopropylhexa-2,5-dienoyl-CoA + H2O <=> 3-Hydroxy-2,6-dimethyl-5-methylene-heptanoyl-CoA (R06411, EC 4.2.1.17). Catalysed by 3-hydroxyacyl-CoA dehydrogenase / enoyl-CoA hydratase / 3-hydroxybutyryl-CoA epimerase: UYA_10735; 3-hydroxyacyl-CoA dehydrogenase / enoyl-CoA hydratase / 3-hydroxybutyryl-CoA epimerase / enoyl-CoA isomerase: UYA_08205.
* trans-2-Methyl-5-isopropylhexa-2,5-dienoyl-CoA => 3-Hydroxy-2,6-dimethyl-5-methylene-heptanoyl-CoA. trans-2-Methyl-5-isopropylhexa-2,5-dienoyl-CoA + H2O <=> 3-Hydroxy-2,6-dimethyl-5-methylene-heptanoyl-CoA (R06412, EC 4.2.1.17). Catalysed by 3-hydroxyacyl-CoA dehydrogenase / enoyl-CoA hydratase / 3-hydroxybutyryl-CoA epimerase: UYA_10735; 3-hydroxyacyl-CoA dehydrogenase / enoyl-CoA hydratase / 3-hydroxybutyryl-CoA epimerase / enoyl-CoA isomerase: UYA_08205.
* Nerol => cis-Citral. Nerol + NADP+ <=> cis-Citral + NADPH + H+ (R08083, EC 1.1.1.183). Catalysed by alcohol/geraniol dehydrogenase (NADP+): UYA_19590.
* Links (R)-(+)-Citronellal and Citronellate. (R)-(+)-Citronellal + NAD+ + H2O <=> Citronellate + NADH + H+ (R08087, EC 1.2.1.-). Catalysed by citronellol/citronellal dehydrogenase: UYA_10265; citronellol/citronellal dehydrogenase: UYA_10240.
* Citronellate => Citronellyl-CoA. Citronellate + CoA + ATP <=> Citronellyl-CoA + AMP + Diphosphate (R08088, EC 6.2.1.-). Catalysed by citronellyl-CoA synthetase: UYA_10235.
* Citronellyl-CoA => Geranoyl-CoA. Citronellyl-CoA + Acceptor <=> Geranoyl-CoA + Reduced acceptor (R08089, EC 1.3.99.-). Catalysed by citronellyl-CoA dehydrogenase: UYA_10255.
* Links (S)-(-)-Citronellal and Citronellate. (S)-(-)-Citronellal + NAD+ + H2O <=> Citronellate + NADH + H+ (R08096, EC 1.2.1.-). Catalysed by citronellol/citronellal dehydrogenase: UYA_10265; citronellol/citronellal dehydrogenase: UYA_10240.
* Links beta-Citronellol and (R)-(+)-Citronellal. beta-Citronellol + NAD+ <=> (R)-(+)-Citronellal + NADH + H+ (R10125, EC 1.1.1.-). Catalysed by citronellol/citronellal dehydrogenase: UYA_10265; citronellol/citronellal dehydrogenase: UYA_10240.
* Links (-)-Citronellol and (S)-(-)-Citronellal. (-)-Citronellol + NAD+ <=> (S)-(-)-Citronellal + NADH + H+ (R10126, EC 1.1.1.-). Catalysed by citronellol/citronellal dehydrogenase: UYA_10265; citronellol/citronellal dehydrogenase: UYA_10240.

This pathway is Pinene, camphor and geraniol degradation - Ectopseudomonas alcaliphila.
KEGG pathway pall00907
Class: Metabolism > Metabolism of terpenoids and polyketides
